Organism: Mesoflavibacter profundi YC1039, genome GCF_014764305.1 (Bacteroidota); 2 of 3 orthologous groups of one pathway present.

- ThrB, Homoserine kinase (COG0083; EC 2.7.1.39): IFB02_RS12105 (WP_106688613.1, 306 aa)
  L-homoserine + ATP = O-phospho-L-homoserine + ADP + H(+)
- ThrC, Threonine synthase (COG0498; EC 4.2.3.1): IFB02_RS12095 (WP_106688611.1, 430 aa)
  O-phospho-L-homoserine + H2O = L-threonine + phosphate
Not found in this genome: SrkA (COG2334)

Pathway or system: Threonine biosynthesis.
